Organism: Penicillium camemberti FM 013. Proteins placed by automatic annotation (unreviewed entries).

Sub-pathway: glutathione from L-cysteine and L-glutamate
Step 1 of 2: glutamate--cysteine ligase (EC 6.3.2.2). Genes: PCAMFM013_S007g000367 (A0A0G4P7S9)
  L-cysteine + L-glutamate + ATP = gamma-L-glutamyl-L-cysteine + ADP + phosphate + H(+) [RHEA:13285]
Step 2 of 2: glutathione synthase (EC 6.3.2.3). Genes: PCAMFM013_S015g000180 (A0A0G4PGU0)
  gamma-L-glutamyl-L-cysteine + glycine + ATP = glutathione + ADP + phosphate + H(+) [RHEA:13557]

Not placed at a step:
Other members. Genes: PCAMFM013_S007g000340 (A0A0G4P7X1)

Pathway: glutathione biosynthesis (sulfur metabolism) in Penicillium camemberti FM 013.
